Organism: Peltaster fructicola. Proteins placed by automatic annotation (unreviewed entries).

Sub-pathway: isopentenyl diphosphate from (R)-mevalonate
Step 1 of 3: mevalonate kinase (EC 2.7.1.36). Genes: AMS68_005459 (A0A6H0XYT9)
  (R)-mevalonate + ATP = (R)-5-phosphomevalonate + ADP + H(+) [RHEA:17065]
Step 2 of 3: phosphomevalonate kinase (EC 2.7.4.2). Genes: AMS68_004363 (A0A6H0XVY6)
  (R)-5-phosphomevalonate + ATP = (R)-5-diphosphomevalonate + ADP [RHEA:16341]
Step 3 of 3: diphosphomevalonate decarboxylase (EC 4.1.1.33). Genes: AMS68_003428 (A0A6H0XTB5)
  (R)-5-diphosphomevalonate + ATP = isopentenyl diphosphate + ADP + CO2 + phosphate [RHEA:23732]

Pathway: isopentenyl diphosphate biosynthesis via mevalonate pathway (isoprenoid biosynthesis) in Peltaster fructicola.
